Membrane Lipid Metabolism in Faecalicatena contorta 2789STDY5834876
Subsystem of EMBL GEMs Faecalicatena contorta 2789STDY5834876, a genome-scale metabolic model of Faecalicatena contorta 2789STDY5834876. It holds 49 reactions and 9 genes.
The model file names no subsystems; reactions are grouped by the subsystem or pathway that their identifiers have in BiGG, VMH, KEGG or MetaCyc, so a group may be only a fragment of its pathway.

1. Acyl-CoA dehydrogenase (butanoyl-CoA), EC 1.3.99.3
   Butanoyl-CoA + FAD <-> Crotonoyl-CoA + FADH2  (cytosol)
   Genes: WP_082202949.1

2. 3-hydroxyacyl-CoA dehydratase (3-hydroxybutanoyl-CoA), EC 4.2.1.55
   (S)-3-Hydroxybutanoyl-CoA <-> Crotonoyl-CoA + H2O  (cytosol)
   Genes: WP_055152606.1

3. Acyl-CoA dehydrogenase (hexanoyl-CoA), EC 1.3.99.3
   FAD + Hexanoyl-CoA (n-C6:0CoA) <-> FADH2 + Trans-Hex-2-enoyl-CoA  (cytosol)
   Genes: WP_082202949.1

4. 3-hydroxyacyl-CoA dehydratase (3-hydroxyhexanoyl-CoA), EC 4.2.1.74
   (S)-3-Hydroxyhexanoyl-CoA <-> H2O + Trans-Hex-2-enoyl-CoA  (cytosol)
   Genes: WP_055152606.1

5. Acyl-CoA dehydrogenase (octanoyl-CoA), EC 1.3.99.3
   FAD + Octanoyl-CoA (n-C8:0CoA) <-> FADH2 + Trans-Oct-2-enoyl-CoA  (cytosol)
   Genes: WP_082202949.1

6. 3-hydroxyacyl-CoA dehydratase (3-hydroxyoctanoyl-CoA), EC 4.2.1.74
   (S)-3-Hydroxyoctanoyl-CoA <-> H2O + Trans-Oct-2-enoyl-CoA  (cytosol)
   Genes: WP_055152606.1

7. Acyl-CoA dehydrogenase (dodecanoyl-CoA), EC 1.3.99.3
   Dodecanoyl-CoA (n-C12:0CoA) + FAD -> Trans-Dodec-2-enoyl-CoA + FADH2  (cytosol)
   Genes: WP_082202949.1

8. 3-hydroxyacyl-CoA dehydratase (3-hydroxydodecanoyl-CoA), EC 4.2.1.74
   (S)-3-Hydroxydodecanoyl-CoA <-> Trans-Dodec-2-enoyl-CoA + H2O  (cytosol)
   Genes: WP_055152606.1

9. Acyl-CoA dehydrogenase (tetradecanoyl-CoA), EC 1.3.99.3
   FAD + Tetradecanoyl-CoA (n-C14:0CoA) <-> FADH2 + Trans-Tetradec-2-enoyl-CoA  (cytosol)
   Genes: WP_082202949.1

10. 3-cis-2-trans-enoyl-CoA isomerase, EC 5.3.3.8
   Tetradecenoyl-CoA (n-C14:1CoA) <-> Trans-Tetradec-2-enoyl-CoA  (cytosol)
   Genes: WP_055152606.1 or WP_055153737.1

11. 3-hydroxyacyl-CoA dehydratase (3-hydroxytetradecanoyl-CoA), EC 4.2.1.74
   (S)-3-Hydroxytetradecanoyl-CoA <-> H2O + Trans-Tetradec-2-enoyl-CoA  (cytosol)
   Genes: WP_055152606.1

12. Acyl-CoA dehydrogenase (octadecanoyl-CoA)
   FAD + Stearoyl-CoA (n-C18:0CoA) <-> FADH2 + Trans-Octadec-2-enoyl-CoA  (cytosol)
   Genes: WP_082202949.1

13. 3-cis-2-trans-enoyl-CoA isomerase, EC 5.3.3.8
   Octadecenoyl-CoA (n-C18:1CoA) <-> Trans-Octadec-2-enoyl-CoA  (cytosol)
   Genes: WP_055152606.1 or WP_055153737.1

14. 3-hydroxyacyl-CoA dehydratase (3-hydroxyoctadecanoyl-CoA), EC 4.2.1.134
   (S)-3-Hydroxyoctadecanoyl-CoA <-> H2O + Trans-Octadec-2-enoyl-CoA  (cytosol)
   Genes: WP_055152606.1

15. 3-cis-2-trans-enoyl-CoA isomerase, EC 5.3.3.8
   Hexadecenoyl-CoA (n-C16:1CoA) <-> Trans-Hexadec-2-enoyl-CoA  (cytosol)
   Genes: WP_055152606.1 or WP_055153737.1

16. Acyl-CoA dehydrogenase (hexadecanoyl-CoA), EC 1.3.99.3
   FAD + Palmitoyl-CoA (n-C16:0CoA) <-> FADH2 + Trans-Hexadec-2-enoyl-CoA  (cytosol)
   Genes: WP_082202949.1

17. 3-hydroxyacyl-CoA dehydratase (3-hydroxyhexadecanoyl-CoA), EC 4.2.1.74
   (S)-3-Hydroxyhexadecanoyl-CoA <-> H2O + Trans-Hexadec-2-enoyl-CoA  (cytosol)
   Genes: WP_055152606.1

18. Acetyl-CoA C-acetyltransferase, EC 2.3.1.9
   2 Acetyl-CoA <-> Acetoacetyl-CoA + CoA  (cytosol)
   Genes: WP_050639382.1

19. 3-hydroxyacyl-CoA dehydrogenase (acetoacetyl-CoA), EC 1.1.1.35
   Acetoacetyl-CoA + H+ + NADH <-> (S)-3-Hydroxybutanoyl-CoA + NAD+  (cytosol)
   Genes: WP_083487148.1

20. 3-hydroxyacyl-CoA dehydrogenase (acetoacetyl-CoA), EC 1.1.1.35
   (S)-3-Hydroxybutanoyl-CoA + NAD+ -> Acetoacetyl-CoA + H+ + NADH  (cytosol)
   Genes: WP_055153737.1

21. Acetyl-CoA C-acyltransferase (butanoyl-CoA) (r), EC 2.3.1.9
   Acetyl-CoA + Butanoyl-CoA <-> 3-Oxohexanoyl-CoA + CoA  (cytosol)
   Genes: WP_050639382.1

22. 3-hydroxyacyl-CoA dehydrogenase (3-oxohexanoyl-CoA), EC 1.1.1.35
   3-Oxohexanoyl-CoA + H+ + NADH <-> (S)-3-Hydroxyhexanoyl-CoA + NAD+  (cytosol)
   Genes: WP_083487148.1

23. 3-hydroxyacyl-CoA dehydrogenase (3-oxohexanoyl-CoA), EC 1.1.1.35
   (S)-3-Hydroxyhexanoyl-CoA + NAD+ -> 3-Oxohexanoyl-CoA + H+ + NADH  (cytosol)
   Genes: WP_055153737.1

24. Acetyl-CoA C-acyltransferase (hexanoyl-CoA) (r), EC 2.3.1.9
   Acetyl-CoA + Hexanoyl-CoA (n-C6:0CoA) <-> 3-Oxooctanoyl-CoA + CoA  (cytosol)
   Genes: WP_050639382.1

25. 3-hydroxyacyl-CoA dehydrogenase (3-oxooctanoyl-CoA), EC 1.1.1.35
   3-Oxooctanoyl-CoA + H+ + NADH <-> (S)-3-Hydroxyoctanoyl-CoA + NAD+  (cytosol)
   Genes: WP_083487148.1

26. 3-hydroxyacyl-CoA dehydrogenase (3-oxooctanoyl-CoA), EC 1.1.1.35
   (S)-3-Hydroxyoctanoyl-CoA + NAD+ -> 3-Oxooctanoyl-CoA + H+ + NADH  (cytosol)
   Genes: WP_055153737.1

27. Acetyl-CoA C-acyltransferase (octanoyl-CoA) (r), EC 2.3.1.9
   Acetyl-CoA + Octanoyl-CoA (n-C8:0CoA) <-> 3-Oxodecanoyl-CoA + CoA  (cytosol)
   Genes: WP_050639382.1

28. 3-hydroxyacyl-CoA dehydrogenase (3-oxodecanoyl-CoA), EC 1.1.1.35
   3-Oxodecanoyl-CoA + H+ + NADH <-> (S)-3-Hydroxydecanoyl-CoA + NAD+  (cytosol)
   Genes: WP_083487148.1

29. 3-hydroxyacyl-CoA dehydratase (3-hydroxydecanoyl-CoA), EC 4.2.1.74
   (S)-3-Hydroxydecanoyl-CoA <-> Trans-Dec-2-enoyl-CoA + H2O  (cytosol)
   Genes: WP_055152606.1

30. Acyl-CoA dehydrogenase (decanoyl-CoA), EC 1.3.99.3
   Decanoyl-CoA (n-C10:0CoA) + FAD <-> Trans-Dec-2-enoyl-CoA + FADH2  (cytosol)
   Genes: WP_082202949.1

31. 3-hydroxyacyl-CoA dehydrogenase (3-oxodecanoyl-CoA), EC 1.1.1.35
   (S)-3-Hydroxydecanoyl-CoA + NAD+ -> 3-Oxodecanoyl-CoA + H+ + NADH  (cytosol)
   Genes: WP_055153737.1

32. Acetyl-CoA C-acyltransferase (decanoyl-CoA) (r), EC 2.3.1.9
   3-Oxododecanoyl-CoA + CoA -> Acetyl-CoA + Decanoyl-CoA (n-C10:0CoA)  (cytosol)
   Genes: WP_050639382.1

33. Acetyl-CoA C-acyltransferase (dodecanoyl-CoA) (r), EC 2.3.1.9
   Acetyl-CoA + Dodecanoyl-CoA (n-C12:0CoA) <-> 3-Oxotetradecanoyl-CoA + CoA  (cytosol)
   Genes: WP_050639382.1

34. 3-hydroxyacyl-CoA dehydrogenase (3-oxotetradecanoyl-CoA), EC 1.1.1.35
   3-Oxotetradecanoyl-CoA + H+ + NADH <-> (S)-3-Hydroxytetradecanoyl-CoA + NAD+  (cytosol)
   Genes: WP_083487148.1

35. 3-hydroxyacyl-CoA dehydrogenase (3-oxotetradecanoyl-CoA), EC 1.1.1.35
   (S)-3-Hydroxytetradecanoyl-CoA + NAD+ -> 3-Oxotetradecanoyl-CoA + H+ + NADH  (cytosol)
   Genes: WP_055153737.1

36. Acetyl-CoA C-acyltransferase (tetradecanoyl-CoA) (r), EC 2.3.1.9
   Acetyl-CoA + Tetradecanoyl-CoA (n-C14:0CoA) <-> 3-Oxohexadecanoyl-CoA + CoA  (cytosol)
   Genes: WP_050639382.1

37. 3-hydroxyacyl-CoA dehydrogenase (3-oxohexadecanoyl-CoA), EC 1.1.1.35
   3-Oxohexadecanoyl-CoA + H+ + NADH <-> (S)-3-Hydroxyhexadecanoyl-CoA + NAD+  (cytosol)
   Genes: WP_083487148.1

38. 3-hydroxyacyl-CoA dehydrogenase (3-oxohexadecanoyl-CoA), EC 1.1.1.35
   (S)-3-Hydroxyhexadecanoyl-CoA + NAD+ -> 3-Oxohexadecanoyl-CoA + H+ + NADH  (cytosol)
   Genes: WP_055153737.1

39. Acetyl-CoA acyltransferase (hexadecanoyl-CoA), (r)
   3-Oxooctadecanoyl-CoA + CoA <-> Acetyl-CoA + Palmitoyl-CoA (n-C16:0CoA)  (cytosol)
   Genes: WP_050639382.1

40. Acetyl-CoA carboxylase, EC 6.4.1.2
   Acetyl-CoA + ATP + Bicarbonate -> ADP + H+ + Malonyl-CoA + Phosphate  (cytosol)

41. Malonyl-CoA-ACP transacylase, EC 2.3.1.86
   Acyl carrier protein + Malonyl-CoA <-> CoA + Malonyl-[acyl-carrier protein]  (cytosol)
   Genes: acpP and WP_050641845.1

42. Beta-ketoacyl-ACP synthase, EC 2.3.1.86
   Acetyl-ACP + H+ + Malonyl-[acyl-carrier protein] -> Acyl carrier protein + Acetoacetyl-ACP + CO2  (cytosol)
   Genes: WP_050641843.1 or WP_050641848.1

43. Acetyl-CoA ACP transacylase, EC 2.3.1.86
   Acyl carrier protein + Acetyl-CoA <-> Acetyl-ACP + CoA  (cytosol)
   Genes: WP_050641848.1 or (acpP and WP_050641848.1)

44. Beta-ketoacyl-ACP synthase (2), EC 2.3.1.180
   Acetyl-CoA + H+ + Malonyl-[acyl-carrier protein] -> Acetoacetyl-ACP + CO2 + CoA  (cytosol)
   Genes: WP_050641848.1

45. Malonyl-ACP decarboxylase, EC 4.1.1.87
   H+ + Malonyl-[acyl-carrier protein] -> Acetyl-ACP + CO2  (cytosol)
   Genes: WP_050641848.1

46. 3-hydroxyacyl-CoA dehydrogenase (3-oxododecanoyl-CoA), EC 1.1.1.35
   3-Oxododecanoyl-CoA + H+ + NADH <-> (S)-3-Hydroxydodecanoyl-CoA + NAD+  (cytosol)
   Genes: WP_083487148.1

47. 3-hydroxyacyl-CoA dehydrogenase (3-oxododecanoyl-CoA), EC 1.1.1.35
   (S)-3-Hydroxydodecanoyl-CoA + NAD+ -> 3-Oxododecanoyl-CoA + H+ + NADH  (cytosol)
   Genes: WP_055153737.1

48. 3-hydroxyacyl-CoA dehydrogenase (3-oxooctadecanoyl-CoA), peroxisomal, EC 1.1.1.35
   3-Oxooctadecanoyl-CoA + H+ + NADH <-> (S)-3-Hydroxyoctadecanoyl-CoA + NAD+  (cytosol)
   Genes: WP_083487148.1

49. 3-hydroxyacyl-CoA dehydrogenase (3-oxooctadecanoyl-CoA), EC 1.1.1.35
   (S)-3-Hydroxyoctadecanoyl-CoA + NAD+ -> 3-Oxooctadecanoyl-CoA + H+ + NADH  (cytosol)
   Genes: WP_055153737.1

Genes: WP_050639382.1, WP_082202949.1, WP_050641848.1, acpP, WP_055152606.1, WP_055153737.1, WP_083487148.1, WP_050641843.1, WP_050641845.1